One subsystem of Minicystis-rosea (paromita98/RECONSTRUCTION-OF-GENOME-SCALE-METABOLIC-MODEL), a genome-scale metabolic model of Minicystis rosea: 10 reactions and 5 genes.

1. Acetate:CoA ligase (AMP-forming), EC 6.2.1.1
   ATP + CoA + Acetate → H+ + AMP + PPi + Acetyl-CoA  (cytosol)
   Genes: NZ_CP016211_1_10889670_10887721 or NZ_CP016211_1_9541861_9543774
   KEGG R00235; MetaNetX MNXR95413

2. pyruvate ferredoxin oxidoreductase, EC 1.2.7.1, 1.2.7.2
   CO2 + H+ + Acetyl-CoA + 2 Reducedferredoxin ⇌ Pyruvate + CoA + 2 Oxidizedferredoxin  (cytosol)

3. PDH2, EC 1.2.7.1, 1.2.7.2
   Pyruvate + 2 H+ + CoA + FMN → CO2 + Acetyl-CoA + FMNH2  (cytosol)

4. 2-oxobutanoate:ferredoxin 2-oxidoreductase (CoA-propionylating), EC 1.2.7.1, 1.2.7.2
   CoA + 2-Oxobutyrate + 2 Oxidizedferredoxin → CO2 + H+ + Propionyl-CoA + 2 Reducedferredoxin  (cytosol)

5. ATP:acetate phosphotransferase, EC 2.7.2.15, 2.7.2.1
   ATP + Acetate ⇌ ADP + Acetylphosphate  (cytosol)
   KEGG R00315; MetaNetX MNXR95269

6. ATP:acetate adenylyltransferase, EC 6.2.1.1
   ATP + Acetate → PPi + Acetyl adenylate  (cytosol)
   Genes: NZ_CP016211_1_10889670_10887721 or NZ_CP016211_1_9541861_9543774
   KEGG R00316; MetaNetX MNXR105307

7. acetyl adenylate:CoA acetyltransferase, EC 6.2.1.1
   CoA + Acetyl adenylate → H+ + AMP + Acetyl-CoA  (cytosol)
   Genes: NZ_CP016211_1_10889670_10887721 or NZ_CP016211_1_9541861_9543774
   KEGG R00236; MetaNetX MNXR105304

8. Formate:tetrahydrofolate ligase (ADP-forming), EC 6.3.4.3
   ATP + Formate + Tetrahydrofolate → ADP + Phosphate + 10-Formyltetrahydrofolate  (cytosol)
   Genes: NZ_CP016211_1_6557590_6559266
   KEGG R00943; MetaNetX MNXR99672

9. 5,10-Methenyltetrahydrofolate 5-hydrolase(decyclizing), EC 3.5.4.9
   H2O + 5-10-Methenyltetrahydrofolate ⇌ H+ + 10-Formyltetrahydrofolate  (cytosol)
   Genes: NZ_CP016211_1_5527996_5528826
   KEGG R01655; MetaNetX MNXR101748

10. 5,10-methylenetetrahydrofolate:NADP+ oxidoreductase, EC 1.5.1.5
   NADP + 5-10-Methylenetetrahydrofolate ⇌ NADPH + 5-10-Methenyltetrahydrofolate  (cytosol)
   Genes: NZ_CP016211_1_5527984_5528820
   KEGG R01220; MetaNetX MNXR101749

Genes: NZ_CP016211_1_10889670_10887721, NZ_CP016211_1_9541861_9543774, NZ_CP016211_1_6557590_6559266, NZ_CP016211_1_5527984_5528820, NZ_CP016211_1_5527996_5528826

Subsystem: reductive glycine pathway of autotrophic CO2 fixation